Pathway: Viral life cycle - HIV-1 - Microbacterium galbinum
KEGG pathway mgab03250
Organism: Microbacterium galbinum (Prokaryotes > Bacteria > Actinomycetota > Microbacterium)
Derived from the reference map by orthology, which does not show that the pathway is active here.
Only part of this genome's gene assignments is listed here.
Class: Genetic Information Processing > Information processing in viruses

Genes:
KV396_06670: peptidylprolyl isomerase [K03767; EC 5.2.1.8]
